Auxin signalling

Organism: Juglans regia
Source: Plant Reactome R-JRE-5608118; GO: auxin-activated signaling pathway (GO:0009734)

Inferred computationally, by protein orthology, from the curated rice pathway; names of forms and residue numbers follow that pathway's proteins.

Part of: Hormone signaling, transport, and metabolism; Regulation of seed size

Steps (the source gives no order; links and order are inferred where one step's product is used by another):

1. IAA efflux into nucleus
Inputs: PIN/IAA [cytosol]
Outputs: IAA [nucleoplasm]
Where:
  PIN/IAA = complex of PIN protein, IAA
  PIN protein = any of Homologues of PIN 1 (LOC_OS02G50960), Homologues of PIN 1b (LOC_OS11G04190), Homologues of PIN 3a (LOC_OS01G45550)
  Homologues of PIN 1 (LOC_OS02G50960) = any of LOC109020067, LOC108980352
  Homologues of PIN 1b (LOC_OS11G04190) = any of Jr04_17910, Jr04_17920, Jr04_17900, LOC108983403
  Homologues of PIN 3a (LOC_OS01G45550) = any of LOC109013454, LOC109002550
  IAA = indole-3-acetic acid
Next: step 2

2. TIRI-IAA-AUX/IAA interaction (Auxin binds TIR1 and Aux/IAA)
Inputs: IAA + AUX/IAA protein + TIR1/AFB like
Outputs: TIR1-IAA-AUX/IAA complex
Location: nucleoplasm
Where:
  AUX/IAA protein = any of Homologues of IAA/AUX (LOC_Os06g22870), Homologues of OsIAA10 - Auxin-responsive Aux/IAA gene family member (LOC_OS02G57250), Homologues of OsIAA11, Homologues of OsIAA17 - Auxin-responsive Aux/IAA gene family member (LOC_OS05G14180), Homologues of OsIAA18 - Auxin-responsive Aux/IAA gene family member (LOC_OS05G44810), LOC109019950
  Homologues of IAA/AUX (LOC_Os06g22870) = any of Jr12_18910, Jr10_20680, Jr10_20690, LOC109000692, LOC108986756
  Homologues of OsIAA10 - Auxin-responsive Aux/IAA gene family member (LOC_OS02G57250) = any of Jr01_32970, Jr01_32920, Jr10_24790, Jr01_32910, Jr10_24800, Jr01_32950, Jr07_22310, LOC108981227, LOC108981076, Jr01_32960, Jr10_24780, Jr01_32940, LOC108990568, Jr01_32930
  Homologues of OsIAA11 = any of LOC108983530, LOC108986919, LOC108989495, LOC108995220, LOC118349236, LOC108996029, Jr10_23740, Jr10_23750
  Homologues of OsIAA17 - Auxin-responsive Aux/IAA gene family member (LOC_OS05G14180) = any of Jr12_18910, Jr10_20680, Jr10_20690, LOC109000692, LOC108986756
  Homologues of OsIAA18 - Auxin-responsive Aux/IAA gene family member (LOC_OS05G44810) = any of LOC108985056, LOC109007863
  TIR1/AFB like = any of Homologues of AFB like (LOC_Os03g08850), Homologues of TIR1, Homologues of AFB like (LOC_Os11g31620)
  Homologues of AFB like (LOC_Os03g08850) = any of LOC108982026, LOC109001149
  Homologues of TIR1 = any of LOC108992149, LOC108997972
  Homologues of AFB like (LOC_Os11g31620) = any of LOC109001862, LOC109001305
  TIR1-IAA-AUX/IAA complex = complex of AUX/IAA protein, TIR1/AFB like, IAA
Next: step 3

3. Ubiquitination and degradation of AUX/IAA
Inputs: TIR1-IAA-AUX/IAA complex
Location: nucleoplasm

4. ARF inactivation by AUX/IAA
Inputs: ARF + AUX/IAA protein
Outputs: AUX/IAA-ARF complex
Location: nucleoplasm
Where:
  ARF = any of Homologues of ARF (LOC_Os11g32110), Homologues of ARF (LOC_Os10g33940), Homologues of ARF (LOC_Os06g46410), LOC109021324, Homologues of ARF15, Homologues of ARF (LOC_Os04g59430), Homologues of ARF12, Homologues of ARF (LOC_Os04g56850), Homologues of auxin response factor (LOC_OS01G70270), LOC108988903
  Homologues of ARF (LOC_Os11g32110) = any of Jr16_14740, LOC109005507, LOC109003095, Jr13_11570, LOC109000359, Jr13_11590, Jr13_11580
  Homologues of ARF (LOC_Os10g33940) = any of Jr14_15890, LOC109004303, LOC108990113, LOC109004302, LOC109015654
  Homologues of ARF (LOC_Os06g46410) = any of Jr03_14080, Jr03_14060, LOC109011079, LOC108990244
  Homologues of ARF15 = any of LOC109004396, LOC108983957
  Homologues of ARF (LOC_Os04g59430) = any of LOC108984657, Jr16_03100, Jr16_03110
  Homologues of ARF12 = any of Jr10_00820, Jr10_00840, Jr01_01660, Jr10_00830
  Homologues of ARF (LOC_Os04g56850) = any of Jr11_20170, Jr11_20160
  Homologues of auxin response factor (LOC_OS01G70270) = any of Jr16_14740, LOC109005507, LOC109003095, Jr13_11570, LOC109000359, Jr13_11590, Jr13_11580
  AUX/IAA-ARF complex = complex of ARF, AUX/IAA protein

5. ROP activation
Inputs: ROP-GDP (LOC_Os02g58730-GDP)
Outputs: ROP-GTP (LOC_Os02g58730-GTP)
Location: cytosol
Positive regulators: Homologues of SPK1 like (LOC_Os03g21080)
Where:
  ROP-GDP (LOC_Os02g58730-GDP) = complex of Homologues of ROP 6 Like (LOC_Os02g58730), GDP
  Homologues of ROP 6 Like (LOC_Os02g58730) = any of LOC108993439, LOC109006599
  ROP-GTP (LOC_Os02g58730-GTP) = complex of Homologues of ROP 6 Like (LOC_Os02g58730), GTP
  Homologues of SPK1 like (LOC_Os03g21080) = any of Jr02_08450, Jr02_08460

6. Clathrin-mediated endocytosis of PIN protein
Inputs: PIN [plasma membrane]
Outputs: PIN protein [endosome]
Where:
  PIN = any of Homologues of PIN 1 (LOC_OS02G50960), Homologues of PIN 1b (LOC_OS11G04190), Homologues of PIN 3a (LOC_OS01G45550)

Participating genes (77): Jr01_01660, Jr01_32910, Jr01_32920, Jr01_32930, Jr01_32940, Jr01_32950, Jr01_32960, Jr01_32970, Jr02_08450, Jr02_08460, Jr03_14060, Jr03_14080, Jr04_17900, Jr04_17910, Jr04_17920, Jr07_22310, Jr10_00820, Jr10_00830, Jr10_00840, Jr10_20680, Jr10_20690, Jr10_23740, Jr10_23750, Jr10_24780, Jr10_24790, Jr10_24800, Jr11_20160, Jr11_20170, Jr12_18910, Jr13_11570, Jr13_11580, Jr13_11590, Jr14_15890, Jr16_03100, Jr16_03110, Jr16_14740, LOC108980352, LOC108981076, LOC108981227, LOC108982026, LOC108983403, LOC108983530, LOC108983957, LOC108984657, LOC108985056, LOC108986756, LOC108986919, LOC108988903, LOC108989495, LOC108990113, LOC108990244, LOC108990568, LOC108992149, LOC108993439, LOC108995220, LOC108996029, LOC108997972, LOC109000359, LOC109000692, LOC109001149, LOC109001305, LOC109001862, LOC109002550, LOC109003095, LOC109004302, LOC109004303, LOC109004396, LOC109005507, LOC109006599, LOC109007863, LOC109011079, LOC109013454, LOC109015654, LOC109019950, LOC109020067, LOC109021324, LOC118349236